A KEGG organism pathway
Organism: Rossellomorea vietnamensis (Prokaryotes > Bacteria > Bacilli > Rossellomorea)
Projected from a reference pathway through KEGG orthologs, so not all of it need apply to this organism.

## Reactions
* 1-Hydroxymethylnaphthalene => 1-Naphthaldehyde. 1-Hydroxymethylnaphthalene + NAD+ <=> 1-Naphthaldehyde + NADH + H+ (R06917, EC 1.1.1.1). Catalysed by S-(hydroxymethyl)glutathione dehydrogenase / alcohol dehydrogenase: FHE72_05085.
* (2-Naphthyl)methanol => 2-Naphthaldehyde. (2-Naphthyl)methanol + NAD+ <=> 2-Naphthaldehyde + NADH + H+ (R06927, EC 1.1.1.1). Catalysed by S-(hydroxymethyl)glutathione dehydrogenase / alcohol dehydrogenase: FHE72_05085.

The pathway described above: Naphthalene degradation - Rossellomorea vietnamensis
KEGG pathway bvq00626
Class: Metabolism > Xenobiotics biodegradation and metabolism
